Organism: Mycobacterium bohemicum. Proteins placed by automatic annotation (unreviewed entries).

Sub-pathway: AMP from IMP
Step 1 of 2: adenylosuccinate synthase (EC 6.3.4.4). Genes: purA (AWB93_04370, A0A1X1RCI1)
  IMP + L-aspartate + GTP = N(6)-(1,2-dicarboxyethyl)-AMP + GDP + phosphate + 2 H(+) [RHEA:15753]
Step 2 of 2: adenylosuccinate lyase (EC 4.3.2.2). Genes: AWB93_20710 (A0A1X1QY73)
  (2S)-2-[5-amino-1-(5-phospho-beta-D-ribosyl)imidazole-4-carboxamido]succinate = 5-amino-1-(5-phospho-beta-D-ribosyl)imidazole-4-carboxamide + fumarate [RHEA:23920]
  N(6)-(1,2-dicarboxyethyl)-AMP = fumarate + AMP [RHEA:16853]

Pathway: AMP biosynthesis via de novo pathway (purine metabolism) in Mycobacterium bohemicum.
